# DNA damage response > nucleotide excision repair (NER) > multi-functional TFIIh complex > core module > subunit TFB5

Organism: Oryza brachyantha
Source: MapMan bin assignment (PLAZA 5.0)

Genes assigned to this bin (2):
- OB07G25390
- OB05G10650

Identifier: 14.6.3.2.7
Parent bin: DNA damage response > nucleotide excision repair (NER) > multi-functional TFIIh complex > core module
